# Carbohydrate metabolism > sucrose metabolism > biosynthesis > cytosolic fructose-1,6-bisphosphatase

Organism: Amborella trichopoda
Source: MapMan bin assignment (PLAZA 5.0)

Genes assigned to this bin (1):
- ATR0772G051

Identifier: 3.1.2.3
Parent bin: Carbohydrate metabolism > sucrose metabolism > biosynthesis
